Organism: Platysteira castanea. Proteins placed by automatic annotation (unreviewed entries).

Member. Genes: Inpp4b_0 (DYACAS_R01356, A0A7K5VJU1)
  1D-myo-inositol 3,4-bisphosphate + H2O = 1D-myo-inositol 3-phosphate + phosphate [RHEA:43388]
Member. Genes: Inpp4a (DYACAS_R04533, A0A7K5VN38)
  1D-myo-inositol 3,4-bisphosphate + H2O = 1D-myo-inositol 3-phosphate + phosphate [RHEA:43388]
  1D-myo-inositol 1,3,4-trisphosphate + H2O = 1D-myo-inositol 1,3-bisphosphate + phosphate [RHEA:43392]

Pathway: phosphatidylinositol signaling pathway (signal transduction) in Platysteira castanea.
